# Photosynthesis > photophosphorylation > photosystem II > assembly > psbJ/psbN-translation activator (LPE1)

Organism: Actinidia chinensis
Source: MapMan bin assignment (PLAZA 5.0)

Genes assigned to this bin (2):
- Actinidia05956
- Actinidia36147

Identifier: 1.1.1.3.20
Parent bin: Photosynthesis > photophosphorylation > photosystem II > assembly
